Galactose metabolism in Massilia oculi

Class: Carbohydrate metabolism. Proteins placed by automatic annotation (unreviewed entries).

Member: galactokinase (EC 2.7.1.6). Genes: galK (DIR46_24625, A0A2S2DPS4)
  alpha-D-galactose + ATP = alpha-D-galactose 1-phosphate + ADP + H(+) [RHEA:13553]
Member: UDP-glucose--hexose-1-phosphate uridylyltransferase (EC 2.7.7.12). Genes: galT (DIR46_06730, A0A2S2DFM8), DIR46_24630 (A0A2S2DR90)
  alpha-D-galactose 1-phosphate + UDP-alpha-D-glucose = alpha-D-glucose 1-phosphate + UDP-alpha-D-galactose [RHEA:13989]
Member: UDP-glucose 4-epimerase (EC 5.1.3.2). Genes: galE (DIR46_05645, A0A2S2DF51)
  UDP-alpha-D-glucose = UDP-alpha-D-galactose [RHEA:22168]
